Organism: Cucumis sativus
Source: MapMan bin assignment (MapMan store resource 536)

Genes assigned to this bin (1):
- csav3_5g031610

MapMan bin: RNA processing > pre-RNA splicing > U2-type-intron-specific major spliceosome > U1 small nuclear ribonucleoprotein particle (snRNP) > accessory protein activities > pre-mRNA splicing factor (RBM25)
Identifier: 16.1.1.1.5.1
Parent bin: RNA processing > pre-RNA splicing > U2-type-intron-specific major spliceosome > U1 small nuclear ribonucleoprotein particle (snRNP) > accessory protein activities
